D-alanine biosynthesis in Mucilaginibacter terrigena

Class: Amino-acid biosynthesis. Proteins placed by automatic annotation (unreviewed entries).

Sub-pathway: D-alanine from L-alanine
Step 1 of 1: alanine racemase (EC 5.1.1.1). Genes: EWM62_03340 (A0A4Q5LSW3)
  L-alanine = D-alanine [RHEA:20249]
